# Nucleotide metabolism > purines > phosphotransfers

Organism: Triticum aestivum
Source: MapMan bin assignment (PLAZA 5.0)

Nucleotide metabolism > purines > phosphotransfers > adenylate kinase (21):
LOC123156879 LOC123164178 LOC123119954 LOC123160285 LOC123143494 LOC123147517 LOC123167186 LOC123055129 LOC123047327 LOC123131972 LOC123160585 LOC123093588 LOC123098861 LOC123102920 LOC123190983 LOC123110928 LOC123147626 LOC123105801 LOC123136018 LOC123167946 LOC123148246

Nucleotide metabolism > purines > phosphotransfers > guanylate kinase (6):
- LOC123085721 (guanylate kinase 2, chloroplastic/mitochondrial)
- LOC123092284 (guanylate kinase 2, chloroplastic/mitochondrial)
- LOC123099946 (guanylate kinase 2, chloroplastic/mitochondrial)
- LOC123102677 (guanylate kinase 1)
- LOC123110857 (guanylate kinase 1)
- LOC123119876 (guanylate kinase 1)

Identifier: 6.1.4
Parent bin: Nucleotide metabolism > purines
Child terms with annotated genes: Nucleotide metabolism > purines > phosphotransfers > adenylate kinase (21); Nucleotide metabolism > purines > phosphotransfers > guanylate kinase (6)
